RNA biosynthesis > RNA polymerase II-dependent transcription > transcription elongation > PAF1C transcription initiation and elongation complex
Punica granatum, MapMan bin assignment (PLAZA 5.0)

Identifier: 15.3.5.1
Parent bin: RNA biosynthesis > RNA polymerase II-dependent transcription > transcription elongation
Child terms with annotated genes: RNA biosynthesis > RNA polymerase II-dependent transcription > transcription elongation > PAF1C transcription initiation and elongation complex > component ELF7/PAF1 (1); RNA biosynthesis > RNA polymerase II-dependent transcription > transcription elongation > PAF1C transcription initiation and elongation complex > component VIP4/LEO1 (1); RNA biosynthesis > RNA polymerase II-dependent transcription > transcription elongation > PAF1C transcription initiation and elongation complex > component VIP5/RTF1 (1); RNA biosynthesis > RNA polymerase II-dependent transcription > transcription elongation > PAF1C transcription initiation and elongation complex > component VIP6/CTR9 (1); RNA biosynthesis > RNA polymerase II-dependent transcription > transcription elongation > PAF1C transcription initiation and elongation complex > component CDC73/PHP (1); RNA biosynthesis > RNA polymerase II-dependent transcription > transcription elongation > PAF1C transcription initiation and elongation complex > component VIP3/SKI8 (1)

RNA biosynthesis > RNA polymerase II-dependent transcription > transcription elongation > PAF1C transcription initiation and elongation complex > component ELF7/PAF1 (1):
- PGR102G0015

RNA biosynthesis > RNA polymerase II-dependent transcription > transcription elongation > PAF1C transcription initiation and elongation complex > component VIP4/LEO1 (1):
PGR044G2204

RNA biosynthesis > RNA polymerase II-dependent transcription > transcription elongation > PAF1C transcription initiation and elongation complex > component VIP5/RTF1 (1):
- PGR042G1300

RNA biosynthesis > RNA polymerase II-dependent transcription > transcription elongation > PAF1C transcription initiation and elongation complex > component VIP6/CTR9 (1):
- PGR142G3183

RNA biosynthesis > RNA polymerase II-dependent transcription > transcription elongation > PAF1C transcription initiation and elongation complex > component CDC73/PHP (1):
PGR004G1051

RNA biosynthesis > RNA polymerase II-dependent transcription > transcription elongation > PAF1C transcription initiation and elongation complex > component VIP3/SKI8 (1):
PGR142G4460
